Thiamine diphosphate biosynthesis in Petrotoga sibirica

Class: Cofactor biosynthesis. Proteins placed by automatic annotation (unreviewed entries).

Sub-pathway: 4-methyl-5-(2-phosphoethyl)-thiazole from 5-(2-hydroxyethyl)-4-methylthiazole
Step 1 of 1: hydroxyethylthiazole kinase (EC 2.7.1.50). Genes: thiM (C8D74_10523, A0A4R8EU45)
  5-(2-hydroxyethyl)-4-methylthiazole + ATP = 4-methyl-5-(2-phosphooxyethyl)-thiazole + ADP + H(+) [RHEA:24212]

Sub-pathway: thiamine phosphate from 4-amino-2-methyl-5-diphosphomethylpyrimidine and 4-methyl-5-(2-phosphoethyl)-thiazole
Step 1 of 1: thiamine phosphate synthase (EC 2.5.1.3). Genes: thiE (C8D74_10522, A0A4R8F1S6)
  2-[(2R,5Z)-2-carboxy-4-methylthiazol-5(2H)-ylidene]ethyl phosphate + 4-amino-2-methyl-5-(diphosphooxymethyl)pyrimidine + 2 H(+) = thiamine phosphate + CO2 + diphosphate [RHEA:47844]
  4-methyl-5-(2-phosphooxyethyl)-thiazole + 4-amino-2-methyl-5-(diphosphooxymethyl)pyrimidine + H(+) = thiamine phosphate + diphosphate [RHEA:22328]
  2-(2-carboxy-4-methylthiazol-5-yl)ethyl phosphate + 4-amino-2-methyl-5-(diphosphooxymethyl)pyrimidine + 2 H(+) = thiamine phosphate + CO2 + diphosphate [RHEA:47848]

Not placed at a step:
Member: tRNA uracil 4-sulfurtransferase (EC 2.8.1.4). Genes: thiI (C8D74_10747, A0A4R8ET16)
  [ThiI sulfur-carrier protein]-S-sulfanyl-L-cysteine + a uridine in tRNA + 2 reduced [2Fe-2S]-[ferredoxin] + ATP + H(+) = [ThiI sulfur-carrier protein]-L-cysteine + a 4-thiouridine in tRNA + 2 oxidized [2Fe-2S]-[ferredoxin] + AMP + diphosphate [RHEA:24176]
  [ThiS sulfur-carrier protein]-C-terminal Gly-Gly-AMP + S-sulfanyl-L-cysteinyl-[cysteine desulfurase] + AH2 = [ThiS sulfur-carrier protein]-C-terminal-Gly-aminoethanethioate + L-cysteinyl-[cysteine desulfurase] + A + AMP + 2 H(+) [RHEA:43340]
